Photobacterium_phosphoreum_MAG_01__testmultiplegenomes_RAST_fbamodel_SEED_model (TheMEMOLab/SalmonMicrobialGenomeAtlas_SMGA): Ubiquinone and other terpenoid-quinone biosynthesis
Organism: Photobacterium phosphoreum
15 reactions and 12 genes.
The model file names no subsystems; reactions are grouped by the subsystem or pathway that their identifiers have in BiGG, VMH, KEGG or MetaCyc, so a group may be only a fragment of its pathway.

reaction | equation | compartment | EC | gene rule | PMID
chorismate pyruvate-lyase (4-hydroxybenzoate-forming) | Chorismate => Pyruvate + 4-Hydroxybenzoate | cytosol_0 | 4.1.3.40 | Photobacterium_phosphoreum_MAG_01__testmultiplegenomes.RAST.CDS.102 | -
solanesyl-diphosphate:4-hydroxybenzoate nonaprenyltransferase | 4-Hydroxybenzoate + Solanesyl diphosphate => PPi + H+ + Nonaprenyl-4-hydroxybenzoate | cytosol_0 | 2.5.1.39 | Photobacterium_phosphoreum_MAG_01__testmultiplegenomes.RAST.CDS.103 | -
all trans octaprenyl diphosphate 4 hydroxybenzoate 3 octaprenyltransferase | 4-Hydroxybenzoate + Farnesylfarnesylgeraniol => PPi + H+ + 3-Octaprenyl-4-hydroxybenzoate | cytosol_0 | 2.5.1.-, 2.5.1.39 | Photobacterium_phosphoreum_MAG_01__testmultiplegenomes.RAST.CDS.103 | -
3 octaprenyl 4 hydroxybenzoate carboxy lyase | H+ + 3-Octaprenyl-4-hydroxybenzoate => CO2 + 2-Octaprenylphenol | cytosol_0 | 4.1.1.- | Photobacterium_phosphoreum_MAG_01__testmultiplegenomes.RAST.CDS.812 | -
rxn03394 | NADPH + O2 + H+ + 2-Octaprenylphenol => H2O + NADP + 2-Octaprenyl-6-hydroxyphenol | cytosol_0 | 1.14.13.- | Photobacterium_phosphoreum_MAG_01__testmultiplegenomes.RAST.CDS.339 | -
S adenosyl L methionine 3 all trans octaprenylbenzene 1 2 diol 2 O methyltransferase | 2-Octaprenyl-6-hydroxyphenol + S-Adenosyl-L-methionine => 2-Octaprenyl-6-methoxyphenol + S-Adenosyl-homocysteine + H+ | cytosol_0 | 2.1.1.222 | unknown gene | -
rxn03396 | NADPH + O2 + 2-Octaprenyl-6-methoxyphenol => H2O + NADP + H+ + 2-Octaprenyl-6-methoxy-1,4-benzoquinone | cytosol_0 | 1.14.13.- | Photobacterium_phosphoreum_MAG_01__testmultiplegenomes.RAST.CDS.338 | -
rxn03397_c0 | S-Adenosyl-L-methionine + 2-Octaprenyl-6-methoxy-1,4-benzoquinone => S-Adenosyl-homocysteine + H+ + 2-Octaprenyl-3-methyl-6-methoxy-1,4-benzoquinone | cytosol_0 | 2.1.1.201 | Photobacterium_phosphoreum_MAG_01__testmultiplegenomes.RAST.CDS.1003 | -
2 Octaprenyl 3 methyl 6 methoxy 1 4 benzoquinone NADPH2 oxygen oxidoreductase | NADPH + O2 + H+ + 2-Octaprenyl-3-methyl-6-methoxy-1,4-benzoquinone => H2O + NADP + 2-Octaprenyl-3-methyl-5-hydroxy-6-methoxy-1,4-benzoquinone | cytosol_0 | 1.14.13.- | Photobacterium_phosphoreum_MAG_01__testmultiplegenomes.RAST.CDS.675 | -
3-demethylubiquinone-9 3-o-methyltransferase | S-Adenosyl-L-methionine + 2-Octaprenyl-3-methyl-5-hydroxy-6-methoxy-1,4-benzoquinone => S-Adenosyl-homocysteine + Ubiquinone-8 + H+ | cytosol_0 | 2.1.1.64 | unknown gene | -
Chorismate hydroxymutase | Chorismate <=> Isochorismate | cytosol_0 | 5.4.4.2, 5.4.99.6 | Photobacterium_phosphoreum_MAG_01__testmultiplegenomes.RAST.CDS.590 or Photobacterium_phosphoreum_MAG_01__testmultiplegenomes.RAST.CDS.590 | -
2 succinyl 5 enolpyruvyl 6 hydroxy 3 cyclohexene 1 carboxylate synthase | 2-Oxoglutarate + H+ + Isochorismate => CO2 + 2-Succinyl-5-enolpyruvyl-6-hydroxy-3-cyclohexene-1-carboxylate | cytosol_0 | 2.2.1.9 | Photobacterium_phosphoreum_MAG_01__testmultiplegenomes.RAST.CDS.589 | -
2-succinyl-6-hydroxy-2,4-cyclohexadiene-1-carboxylate synthase | 2-Succinyl-5-enolpyruvyl-6-hydroxy-3-cyclohexene-1-carboxylate => Pyruvate + SHCHC | cytosol_0 | 4.2.99.20 | Photobacterium_phosphoreum_MAG_01__testmultiplegenomes.RAST.CDS.588 | -
1R 6R 6 hydroxy 2 succinylcyclohexa 2 4 diene 1 carboxylate hydrolyase 2 succinylbenzoate forming | SHCHC => H2O + Succinylbenzoate | cytosol_0 | 4.2.1.113 | Photobacterium_phosphoreum_MAG_01__testmultiplegenomes.RAST.CDS.587 | -
O-Succinylbenzoate:CoA ligase (AMP-forming) | ATP + CoA + Succinylbenzoate => PPi + AMP + H+ + Succinylbenzoyl-CoA | cytosol_0 | 6.2.1.26 | Photobacterium_phosphoreum_MAG_01__testmultiplegenomes.RAST.CDS.586 | -